RNA biosynthesis > RNA polymerase II-dependent transcription > transcription initiation > basal transcription factor (TFIIb)
Setaria viridis, MapMan bin assignment (PLAZA 5.0)

Identifier: 15.3.3.2
Parent bin: RNA biosynthesis > RNA polymerase II-dependent transcription > transcription initiation

Genes assigned to this bin (1):
- LOC117845548 (transcription initiation factor IIB)
